(S)-3-hydroxy-3-methylglutaryl-CoA degradation in Oryza glaberrima

Class: Metabolic intermediate metabolism. Proteins placed by automatic annotation (unreviewed entries).

Sub-pathway: acetoacetate from (S)-3-hydroxy-3-methylglutaryl-CoA
Step 1 of 1: hydroxymethylglutaryl-CoA lyase (EC 4.1.3.4). Genes: LOC127755088 (I1QXG1), LOC127757557 (I1R3T0)
  (3S)-3-hydroxy-3-methylglutaryl-CoA = acetoacetate + acetyl-CoA [RHEA:24404]
